Glycerophospholipid metabolism in Streptomyces shenzhenensis

Class: Membrane lipid metabolism. Proteins placed by automatic annotation (unreviewed entries).

Member: glycerol-3-phosphate dehydrogenase [NAD(P)(+)] (EC 1.1.1.94); glycerol-3-phosphate dehydrogenase (NAD(+)) (EC 1.1.1.8). Genes: gpsA (CTZ28_19015, A0A3M0I576)
  sn-glycerol 3-phosphate + NAD(+) = dihydroxyacetone phosphate + NADH + H(+) [RHEA:11092]
  sn-glycerol 3-phosphate + NADP(+) = dihydroxyacetone phosphate + NADPH + H(+) [RHEA:11096]
